One subsystem of Gut microbiome atlas model msp_0613, a genome-scale metabolic model of unclassified Catabacter (metagenomic species pangenome msp_0613): 7 reactions.
The model file names no subsystems; reactions are grouped by the subsystem or pathway that their identifiers have in BiGG, VMH, KEGG or MetaCyc, so a group may be only a fragment of its pathway.

reaction | equation | compartment | EC | gene rule | PMID
Testosterone:NAD+ oxidoreductase | NADH + H+ + Androstenedione → NAD + Testosterone | cytosol | 1.1.1.51, 1.1.1.63, 1.1.1.239 | - | -
Estradiol-17beta:NAD+ 17-oxidoreductase | NADH + H+ + Estrone → NAD + Estradiol | cytosol | 1.1.1.51, 1.1.1.62 | - | -
Estradiol-17beta:NADP+ 17-oxidoreductase | NADPH + H+ + Estrone → NADP + Estradiol | cytosol | 1.1.1.51, 1.1.1.62 | - | -
Estriol:NAD+ 17-oxidoreductase | NADH + H+ + 16alpha-Hydroxyestrone → NAD + Estriol | cytosol | 1.1.1.62 | - | -
Estriol:NADP+ 17-oxidoreductase | NADP + Estriol ⇌ NADPH + H+ + 16alpha-Hydroxyestrone | cytosol | 1.1.1.62 | - | -
11beta,17beta-dihydroxy-4-androsten-3-one:NAD+ 17-oxidoreductase | NADH + H+ + 4-Androsten-11beta-ol-3,17-dione → NAD + 11beta-Hydroxytestosterone | cytosol | 1.1.1.62 | - | -
11beta,17beta-dihydroxy-4-androsten-3-one:NADP+ 17-oxidoreductase | NADP + 11beta-Hydroxytestosterone ⇌ NADPH + H+ + 4-Androsten-11beta-ol-3,17-dione | cytosol | 1.1.1.62 | - | -

Subsystem: Steroid hormone biosynthesis